# Ubiquinone and other terpenoid-quinone biosynthesis - Persicobacter psychrovividus
KEGG pathway ppsv00130
Organism: Persicobacter psychrovividus (Prokaryotes > Bacteria > Bacteroidota > Persicobacter)
Genes are placed on KEGG's reference pathway by orthology. The organism may not use every step.
Class: Metabolism > Metabolism of cofactors and vitamins

Ubiquinone (UQ), also called coenzyme Q, and plastoquinone (PQ) are electron carriers in oxidative phosphorylation and photosynthesis, respectively. The quinoid nucleus of ubiquinone is derived from the shikimate pathway; 4-hydroxybenzoate is directly formed from chorismate in bacteria, while it can be formed from either chorismate or tyrosine in yeast. The following biosynthesis of terpenoid moiety involves reactions of prenylation, decarboxylation, and three hydroxylations alternating with three methylations. The order of these reactions are somewhat different between bacteria and yeast. Phylloquinone (vitamin K1), menaquinone (vitamin K2), and tocopherol (vitamin E) are fat-soluble vitamins. Phylloquinone is a compound present in all photosynthetic plants serving as a cofactor for photosystem I-mediated electron transport. Menaquinone is an obligatory component of the electron-transfer pathway in bacteria.

## Menaquinone biosynthesis, chorismate (+ polyprenyl-PP) => menaquinol (module M00116, partly present)
(1) Chorismate <=> Isochorismate (R01717, EC 5.4.4.2). Catalysed by isochorismate synthase: PEPS_16590.
(2) Isochorismate => 2-Succinyl-5-enolpyruvyl-6-hydroxy-3-cyclohexene-1-carboxylate. Isochorismate + 2-Oxoglutarate <=> 2-Succinyl-5-enolpyruvyl-6-hydroxy-3-cyclohexene-1-carboxylate + CO2 (R08165, EC 2.2.1.9). Catalysed by 2-succinyl-5-enolpyruvyl-6-hydroxy-3-cyclohexene-1-carboxylate synthase: menD (PEPS_16320).
(3) 2-Succinyl-5-enolpyruvyl-6-hydroxy-3-cyclohexene-1-carboxylate => (1R,6R)-6-Hydroxy-2-succinylcyclohexa-2,4-diene-1-carboxylate. Reaction R08166. No gene is listed for this step.
(4) (1R,6R)-6-Hydroxy-2-succinylcyclohexa-2,4-diene-1-carboxylate => 2-Succinylbenzoate. 2-Succinylbenzoate + H2O <=> (1R,6R)-6-Hydroxy-2-succinylcyclohexa-2,4-diene-1-carboxylate (R04031, EC 4.2.1.113). Catalysed by o-succinylbenzoate synthase: PEPS_18090.
(5) 2-Succinylbenzoate => 2-Succinylbenzoyl-CoA. ATP + 2-Succinylbenzoate + CoA <=> AMP + Diphosphate + 2-Succinylbenzoyl-CoA (R04030, EC 6.2.1.26). Catalysed by o-succinylbenzoate---CoA ligase: PEPS_16330.
(6) 2-Succinylbenzoyl-CoA <=> 1,4-Dihydroxy-2-naphthoyl-CoA. 2-Succinylbenzoyl-CoA <=> 1,4-Dihydroxy-2-naphthoyl-CoA + H2O (R07263, EC 4.1.3.36). Catalysed by naphthoate synthase: menB (PEPS_32080).
(7) 1,4-Dihydroxy-2-naphthoyl-CoA => 1,4-Dihydroxy-2-naphthoate. 1,4-Dihydroxy-2-naphthoyl-CoA + H2O <=> 1,4-Dihydroxy-2-naphthoate + CoA (R07262, EC 3.1.2.28). Catalysed by 1,4-dihydroxy-2-naphthoyl-CoA hydrolase: PEPS_16580.
(8) 1,4-Dihydroxy-2-naphthoate + all-trans-Polyprenyl diphosphate => Demethylmenaquinol. all-trans-Polyprenyl diphosphate + 1,4-Dihydroxy-2-naphthoate <=> Demethylmenaquinol + Diphosphate + CO2 (R10757, EC 2.5.1.74). Catalysed by 1,4-dihydroxy-2-naphthoate polyprenyltransferase: menA (PEPS_06300).
(9) Demethylmenaquinol => Menaquinol. Demethylmenaquinol + S-Adenosyl-L-methionine <=> Menaquinol + S-Adenosyl-L-homocysteine (R09736, EC 2.1.1.163). Catalysed by demethylmenaquinone methyltransferase / 2-methoxy-6-polyprenyl-1,4-benzoquinol methylase: menG (PEPS_06900).

## Further reactions
* 2-Methoxy-6-all-trans-polyprenyl-1,4-benzoquinol => 5-Methoxy-2-methyl-3-(all-trans-polyprenyl)benzene-1,4-diol. S-Adenosyl-L-methionine + 2-Methoxy-6-all-trans-polyprenyl-1,4-benzoquinol <=> S-Adenosyl-L-homocysteine + 5-Methoxy-2-methyl-3-(all-trans-polyprenyl)benzene-1,4-diol (R09737, EC 2.1.1.201). Catalysed by demethylmenaquinone methyltransferase / 2-methoxy-6-polyprenyl-1,4-benzoquinol methylase: menG.
* 3-(4-Hydroxyphenyl)pyruvate => Homogentisate. 3-(4-Hydroxyphenyl)pyruvate + Oxygen <=> Homogentisate + CO2 (R02521, EC 1.13.11.27). Catalysed by 4-hydroxyphenylpyruvate dioxygenase: hppD (PEPS_10780).
* 2-Polyprenyl-6-methoxy-1,4-benzoquinone + S-Adenosyl-L-methionine <=> 2-Polyprenyl-3-methyl-6-methoxy-1,4-benzoquinone + S-Adenosyl-L-homocysteine (R08774). Catalysed by demethylmenaquinone methyltransferase / 2-methoxy-6-polyprenyl-1,4-benzoquinol methylase: menG.
